1,4-dihydroxy-2-naphthoate biosynthesis in Oscillochloris trichoides DG-6

Class: Quinol/quinone metabolism. Proteins placed by automatic annotation (unreviewed entries).

Sub-pathway: 1,4-dihydroxy-2-naphthoate from chorismate
Step 2 of 7: 2-succinyl-5-enolpyruvyl-6-hydroxy-3-cyclohexene-1-carboxylic-acid synthase (EC 2.2.1.9). Genes: menD (OSCT_2064, E1IFG3)
  isochorismate + 2-oxoglutarate + H(+) = 5-enolpyruvoyl-6-hydroxy-2-succinyl-cyclohex-3-ene-1-carboxylate + CO2 [RHEA:25593]
Step 3 of 7: 2-succinyl-6-hydroxy-2,4-cyclohexadiene-1-carboxylate synthase (EC 4.2.99.20). Genes: menH (OSCT_2065, E1IFG4)
  5-enolpyruvoyl-6-hydroxy-2-succinyl-cyclohex-3-ene-1-carboxylate = (1R,6R)-6-hydroxy-2-succinyl-cyclohexa-2,4-diene-1-carboxylate + pyruvate [RHEA:25597]
Step 6 of 7: 1,4-dihydroxy-2-naphthoyl-CoA synthase (EC 4.1.3.36). Genes: menB (OSCT_2066, E1IFG5)
  2-succinylbenzoyl-CoA + H(+) = 1,4-dihydroxy-2-naphthoyl-CoA + H2O [RHEA:26562]

Not placed at a step:
Other members. Genes: OSCT_2910 (E1IHX2)
